MapMan bin: Lipid metabolism > fatty acid biosynthesis > acetyl-CoA carboxylation > polymeric acetyl-CoA carboxylase complex > BC-BCCP-BADC subcomplex > biotin carboxylase subunit (BC)
Species: Selaginella moellendorffii
Database: MapMan bin assignment (PLAZA 5.0)
Identifier: 5.1.3.2.3.1
Parent bin: Lipid metabolism > fatty acid biosynthesis > acetyl-CoA carboxylation > polymeric acetyl-CoA carboxylase complex > BC-BCCP-BADC subcomplex

Genes assigned to this bin (1):
- SMO358G0500
